# Protein biosynthesis > aminoacyl-tRNA synthetase activities > methionine-tRNA ligase

Organism: Calamus simplicifolius
Source: MapMan bin assignment (PLAZA 5.0)

Genes assigned to this bin (5):
CALSI_Maker00006577, CALSI_Maker00033297, CALSI_Maker00035204, CALSI_Maker00039348, CALSI_Maker00049036

Identifier: 17.2.14
Parent bin: Protein biosynthesis > aminoacyl-tRNA synthetase activities
